# Lysine biosynthesis - Paracoccidioides brasiliensis
KEGG pathway pbn00300
Organism: Paracoccidioides brasiliensis (Eukaryotes > Fungi > Ascomycetes > Eurotiomycetes)
Genes are placed on KEGG's reference pathway by orthology. The organism may not use every step.
Class: Metabolism > Amino acid metabolism

[Lysine biosynthesis, AAA pathway, 2-oxoglutarate => 2-aminoadipate => lysine (module M00030, complete in this genome)]
1. 2-Oxoglutarate + Acetyl-CoA => (R)-2-Hydroxybutane-1,2,4-tricarboxylate. Acetyl-CoA + H2O + 2-Oxoglutarate <=> (R)-2-Hydroxybutane-1,2,4-tricarboxylate + CoA (R00271, EC 2.3.3.14). Catalysed by homocitrate synthase: PADG_01615.
2. (R)-2-Hydroxybutane-1,2,4-tricarboxylate <=> (Z)-But-1-ene-1,2,4-tricarboxylate. (R)-2-Hydroxybutane-1,2,4-tricarboxylate <=> (Z)-But-1-ene-1,2,4-tricarboxylate + H2O (R03444, EC 4.2.1.-). Catalysed by homoaconitase: PADG_08242.
3. (Z)-But-1-ene-1,2,4-tricarboxylate <=> Homoisocitrate. Homoisocitrate <=> (Z)-But-1-ene-1,2,4-tricarboxylate + H2O (R04371, EC 4.2.1.36). Catalysed by homoaconitate hydratase: PADG_06215.
4. Homoisocitrate <=> 2-Oxoadipate. Homoisocitrate + NAD+ <=> 2-Oxoadipate + CO2 + NADH + H+ (R01934, EC 1.1.1.87). Catalysed by homoisocitrate dehydrogenase: PADG_01286.
5. 2-Oxoadipate <=> L-2-Aminoadipate. L-2-Aminoadipate + 2-Oxoglutarate <=> 2-Oxoadipate + L-Glutamate (R01939, EC 2.6.1.39). Catalysed by aromatic amino acid aminotransferase I / 2-aminoadipate transaminase: PADG_07646.
6. L-2-Aminoadipate => L-2-Aminoadipate adenylate. L-2-Aminoadipate + ATP <=> L-2-Aminoadipate adenylate + Diphosphate (R03098, EC 1.2.1.95). Catalysed by L-2-aminoadipate reductase: PADG_08092.
7. L-2-Aminoadipate adenylate => alpha-Aminoadipoyl-S-acyl enzyme. L-2-Aminoadipate adenylate + Holo-Lys2 <=> alpha-Aminoadipoyl-S-acyl enzyme + AMP (R04863, EC 1.2.1.95). Catalysed by L-2-aminoadipate reductase: PADG_08092.
8. alpha-Aminoadipoyl-S-acyl enzyme => L-2-Aminoadipate 6-semialdehyde. alpha-Aminoadipoyl-S-acyl enzyme + NADPH + H+ <=> L-2-Aminoadipate 6-semialdehyde + Holo-Lys2 + NADP+ (R04390, EC 1.2.1.95). Catalysed by L-2-aminoadipate reductase: PADG_08092.
9. L-2-Aminoadipate 6-semialdehyde <=> N6-(L-1,3-Dicarboxypropyl)-L-lysine. N6-(L-1,3-Dicarboxypropyl)-L-lysine + NADP+ + H2O <=> L-Glutamate + L-2-Aminoadipate 6-semialdehyde + NADPH + H+ (R02315, EC 1.5.1.10). Catalysed by saccharopine dehydrogenase (NADP+, L-glutamate forming): PADG_01718.
10. N6-(L-1,3-Dicarboxypropyl)-L-lysine <=> L-Lysine. N6-(L-1,3-Dicarboxypropyl)-L-lysine + NAD+ + H2O <=> L-Lysine + 2-Oxoglutarate + NADH + H+ (R00715, EC 1.5.1.7). Catalysed by saccharopine dehydrogenase (NAD+, L-lysine forming): PADG_06144.

[Further reactions]
  L-Aspartate => 4-Phospho-L-aspartate. ATP + L-Aspartate <=> ADP + 4-Phospho-L-aspartate (R00480, EC 2.7.2.4). Catalysed by aspartate kinase: PADG_05888.
  4-Phospho-L-aspartate => L-Aspartate 4-semialdehyde. L-Aspartate 4-semialdehyde + Orthophosphate + NADP+ <=> 4-Phospho-L-aspartate + NADPH + H+ (R02291, EC 1.2.1.11). Catalysed by aspartate-semialdehyde dehydrogenase: PADG_08376.
  L-Homoserine <=> L-Aspartate 4-semialdehyde. L-Homoserine + NAD+ <=> L-Aspartate 4-semialdehyde + NADH + H+ (R01773, EC 1.1.1.3). Catalysed by homoserine dehydrogenase: PADG_00663.
  L-Homoserine <=> L-Aspartate 4-semialdehyde. L-Homoserine + NADP+ <=> L-Aspartate 4-semialdehyde + NADPH + H+ (R01775, EC 1.1.1.3). Catalysed by homoserine dehydrogenase: PADG_00663.

[Modules complete in this genome]
  Lysine biosynthesis, AAA pathway, 2-oxoglutarate => 2-aminoadipate => lysine (M00030)
  Lysine biosynthesis, 2-oxoglutarate => 2-oxoadipate (M00433)
